# Protein biosynthesis > organelle machinery > translation initiation > initiation factor (IF-1)

Organism: Triticum dicoccoides
Source: MapMan bin assignment (PLAZA 5.0)

Genes assigned to this bin (7):
TRIDC6BG034760, TRIDC3BG040980, TRIDC2BG018600, TRIDC3AG064280, TRIDC7BG050120, TRIDC6BG012380, TRIDC6AG028470

Identifier: 17.7.3.2
Parent bin: Protein biosynthesis > organelle machinery > translation initiation
